# spermatogenic failure 67

Organism: Mus musculus
Source: Rat Genome Database disease ontology annotations
Evidence codes: ISO sequence orthology

A spermatogenic failure characterized by globozoospermia that has material basis in homozygous mutation in the CCDC62 gene on chromosome 12q24.31.

Genes annotated directly (1):
- Ccdc62 (coiled-coil domain containing 62): ISO from OMIM; ISO from ClinVar PMID:25741868

Identifier: DOID:0070566
Synonyms: SPGF67
Parent terms: is a autosomal recessive disease; is a male infertility due to globozoospermia
